L-leucine biosynthesis in Microdochium bolleyi

Class: Amino-acid biosynthesis. Proteins placed by automatic annotation (unreviewed entries).

Sub-pathway: L-leucine from 3-methyl-2-oxobutanoate
Step 2 of 4: 3-isopropylmalate dehydratase (EC 4.2.1.33). Genes: Micbo1qcDRAFT_233494 (A0A136J508)
  (2R,3S)-3-isopropylmalate = (2S)-2-isopropylmalate [RHEA:32287]
Step 3 of 4: 3-isopropylmalate dehydrogenase (EC 1.1.1.85). Genes: Micbo1qcDRAFT_152957 (A0A136IN55), Micbo1qcDRAFT_160063 (A0A136JCC1)
  (2R,3S)-3-isopropylmalate + NAD(+) = 4-methyl-2-oxopentanoate + CO2 + NADH [RHEA:32271]
